A KEGG organism pathway
Organism: Mollisia scopiformis (Eukaryotes > Fungi > Ascomycetes > Leotiomycetes)
Genes are placed on KEGG's reference pathway by orthology. The organism may not use every step.

Reactions:
Cephalosporin C => (7R)-7-(5-Carboxy-5-oxopentanoyl)aminocephalosporinate. Cephalosporin C + H2O + Oxygen <=> (7R)-7-(5-Carboxy-5-oxopentanoyl)aminocephalosporinate + Ammonia + Hydrogen peroxide (R07400, EC 1.4.3.3). Catalysed by D-amino-acid oxidase: LY89DRAFT_688126, LY89DRAFT_707731, LY89DRAFT_769781, LY89DRAFT_779260.

Other genes on the map:
LY89DRAFT_721405: acyl-coenzyme A:6-aminopenicillanic-acid-acyltransferase [K19200]
LY89DRAFT_727762: AAT-domain-containing protein [K19200]
LY89DRAFT_87923: AAT-domain-containing protein [K19200]

This pathway is Penicillin and cephalosporin biosynthesis - Mollisia scopiformis.
KEGG pathway psco00311
Class: Metabolism > Biosynthesis of other secondary metabolites

Penicillins (Penams) and cephalosporins (cephems) are beta-lactam antibiotics containing 6-aminopenicillanate (6-APA) and 7-aminocephalosporanate (7-ACA) nuclei, respectively. 6-APA and 7-ACA are key intermediates for a variety of semisynthetic penicillin and cephalosporin derivatives. Penicillins are produced only by fungi, while cephalosporins (including cephamycins) are produced by fungi and bacteria. Both antibiotics are synthesized from L-2-aminoadipate, L-cysteine and L-valine through a common pathway. It starts with the condensation of these three amino acids by the non-ribosomal peptide synthetase to form the tripeptide delta-(L-2-aminoadipyl)-L-cysteinyl-D-valine (ACV). The linear ACV tripeptide is then converted to bicyclic isopenicillin N by isopenicillin N synthase, in which the beta-lactam ring is formed. Isopenicillin N is the branch point of penicillin and cephalosporin pathways.
